L-tryptophan biosynthesis in Paenibacillus monticola

Class: Amino-acid biosynthesis. Proteins placed by automatic annotation (unreviewed entries).

Sub-pathway: L-tryptophan from chorismate
Step 1 of 5: anthranilate synthase (EC 4.1.3.27). Genes: trpE (GJB61_10280, A0A7X2L1P0)
  chorismate + L-glutamine = anthranilate + pyruvate + L-glutamate + H(+) [RHEA:21732]
Step 2 of 5: anthranilate phosphoribosyltransferase (EC 2.4.2.18). Genes: trpD (GJB61_10275, A0A7X2L127)
  N-(5-phospho-beta-D-ribosyl)anthranilate + diphosphate = 5-phospho-alpha-D-ribose 1-diphosphate + anthranilate [RHEA:11768]
Step 3 of 5: phosphoribosylanthranilate isomerase (EC 5.3.1.24). Genes: trpF (GJB61_10265, A0A7X2H4K6)
  N-(5-phospho-beta-D-ribosyl)anthranilate = 1-(2-carboxyphenylamino)-1-deoxy-D-ribulose 5-phosphate [RHEA:21540]
Step 4 of 5: indole-3-glycerol-phosphate synthase (EC 4.1.1.48). Genes: trpC (GJB61_10270, A0A7X2L2H3)
  1-(2-carboxyphenylamino)-1-deoxy-D-ribulose 5-phosphate + H(+) = (1S,2R)-1-C-(indol-3-yl)glycerol 3-phosphate + CO2 + H2O [RHEA:23476]
Step 5 of 5: tryptophan synthase (EC 4.2.1.20). Genes: trpB (GJB61_10260, A0A7X2H4H9), trpA (GJB61_10255, A0A7X2H5Y9)
  (1S,2R)-1-C-(indol-3-yl)glycerol 3-phosphate + L-serine = D-glyceraldehyde 3-phosphate + L-tryptophan + H2O [RHEA:10532]
